Fe-Mo cofactor biosynthesis in Methyloglobulus morosus KoM1

Class: Cofactor biosynthesis. Proteins placed by automatic annotation (unreviewed entries).

Other members. Genes: nifB (MGMO_18c00030, V5BJK9), nifN (MGMO_18c00330, V5BJR7), nifE (MGMO_18c00320, V5C0E4)
